Butanoate metabolism - Bacillus stercoris
KEGG pathway bstr00650
Organism: Bacillus stercoris (Prokaryotes > Bacteria > Bacilli > Bacillus)
Derived from the reference map by orthology, which does not show that the pathway is active here.
Class: Metabolism > Carbohydrate metabolism

[GABA (gamma-Aminobutyrate) shunt (module M00027, partly present)]
1. L-Glutamate => 4-Aminobutanoate. Reaction R00261. No gene is listed for this step.
2. 4-Aminobutanoate <=> Succinate semialdehyde. 4-Aminobutanoate + 2-Oxoglutarate <=> Succinate semialdehyde + L-Glutamate (R01648, EC 2.6.1.19). Catalysed by 4-aminobutyrate aminotransferase / (S)-3-amino-2-methylpropionate transaminase / 5-aminovalerate transaminase: gabT (QI003_02210).
3. Succinate semialdehyde => Succinate. Succinate semialdehyde + NAD+ + H2O <=> Succinate + NADH + H+ (R00713, EC 1.2.1.16). Catalysed by succinate-semialdehyde dehydrogenase / glutarate-semialdehyde dehydrogenase: gabD (QI003_02215). Alternatively: Succinate semialdehyde + NADP+ + H2O <=> Succinate + NADPH + H+ (R00714, EC 1.2.1.16, 1.2.1.79). Catalysed by succinate-semialdehyde dehydrogenase / glutarate-semialdehyde dehydrogenase: gabD.

[Ketone body biosynthesis, acetyl-CoA => acetoacetate/3-hydroxybutyrate/acetone (module M00088, partly present)]
1. Acetyl-CoA <=> Acetoacetyl-CoA. 2 Acetyl-CoA <=> CoA + Acetoacetyl-CoA (R00238, EC 2.3.1.9). Catalysed by acetyl-CoA C-acetyltransferase: yhfS (QI003_05630), mmgA (QI003_15460).
2. Acetoacetyl-CoA + Acetyl-CoA => (S)-3-Hydroxy-3-methylglutaryl-CoA. Reaction R01978. No gene is listed for this step.
3. (S)-3-Hydroxy-3-methylglutaryl-CoA => Acetoacetate + Acetyl-CoA. (S)-3-Hydroxy-3-methylglutaryl-CoA <=> Acetyl-CoA + Acetoacetate (R01360, EC 4.1.3.4). Catalysed by hydroxymethylglutaryl-CoA lyase: ldeG (QI003_09860), ldeG (QI003_13285).
4. Acetoacetate <=> (R)-3-Hydroxybutanoate. (R)-3-Hydroxybutanoate + NAD+ <=> Acetoacetate + NADH + H+ (R01361, EC 1.1.1.30). Catalysed by 3-hydroxybutyrate dehydrogenase: yxjF (QI003_23010).
5. From the product of step 3: Acetoacetate => Acetone. Reaction R01366. No gene is listed for this step.

[Further reactions]
* Acetoacetate <=> Acetoacetyl-CoA. Succinyl-CoA + Acetoacetate <=> Succinate + Acetoacetyl-CoA (R00410, EC 2.8.3.5). Catalysed by 3-oxoacid CoA-transferase subunit A: scoA (QI003_23020); 3-oxoacid CoA-transferase subunit B: scoB (QI003_23015).
* Acetoacetyl-CoA <=> Acetoacetate. Acetoacetyl-CoA + Acetate <=> Acetoacetate + Acetyl-CoA (R01359, EC 2.8.3.8). Catalysed by acetate CoA/acetoacetate CoA-transferase alpha subunit: QI003_10680, QI003_14110; acetate CoA/acetoacetate CoA-transferase beta subunit: QI003_10675, QI003_14105.
* Succinate <=> Fumarate. Quinone + Succinate <=> Hydroquinone + Fumarate (R02164, EC 1.3.5.1). Catalysed by succinate dehydrogenase flavoprotein subunit: sdhA (QI003_17400); succinate dehydrogenase iron-sulfur subunit: sdhB (QI003_17395); succinate dehydrogenase cytochrome b subunit: sdhC (QI003_17405).
* (R)-Malate <=> Pyruvate. (R)-Malate + NAD+ <=> Pyruvate + CO2 + NADH + H+ (R00215, EC 1.1.1.83). Catalysed by tartrate dehydrogenase/decarboxylase / D-malate dehydrogenase: ycsA (QI003_02265).
* Pyruvate => (S)-2-Acetolactate. (S)-2-Acetolactate + CO2 <=> 2 Pyruvate (R00226, EC 2.2.1.6). Catalysed by acetolactate synthase I/II/III large subunit: alsS (QI003_21450), ilvB (QI003_17330); acetolactate synthase I/III small subunit: ilvN (QI003_17325).
* (S)-2-Acetolactate => (R)-Acetoin. (S)-2-Acetolactate <=> (R)-Acetoin + CO2 (R02948, EC 4.1.1.5). Catalysed by acetolactate decarboxylase: budA (QI003_21445).
* (R)-Acetoin <=> (R,R)-Butane-2,3-diol. (R,R)-Butane-2,3-diol + NAD+ <=> (R)-Acetoin + NADH + H+ (R02946, EC 1.1.1.4). Catalysed by (R,R)-butanediol dehydrogenase / meso-butanediol dehydrogenase / diacetyl reductase: bdhA (QI003_03420), QI003_01030.
* Diacetyl => (R)-Acetoin. (R)-Acetoin + NAD+ <=> Diacetyl + NADH + H+ (R02855, EC 1.1.1.303). Catalysed by (R,R)-butanediol dehydrogenase / meso-butanediol dehydrogenase / diacetyl reductase: bdhA, QI003_01030.
* Butanoyl-CoA <=> Butanoylphosphate. Butanoyl-CoA + Orthophosphate <=> CoA + Butanoylphosphate (R01174, EC 2.3.1.19). Catalysed by phosphate butyryltransferase: yqiS (QI003_15420).
* Butanoyl-CoA => Crotonoyl-CoA. Butanoyl-CoA + FAD <=> FADH2 + Crotonoyl-CoA (R01175, EC 1.3.8.1). Catalysed by butyryl-CoA dehydrogenase: acdA (QI003_22085).
* Butanoyl-CoA <=> Butanoic acid. Butanoyl-CoA + Acetate <=> Butanoic acid + Acetyl-CoA (R01179, EC 2.8.3.8). Catalysed by acetate CoA/acetoacetate CoA-transferase alpha subunit: QI003_10680, QI003_14110; acetate CoA/acetoacetate CoA-transferase beta subunit: QI003_10675, QI003_14105.
* Butanoic acid <=> Butanoylphosphate. ATP + Butanoic acid <=> ADP + Butanoylphosphate (R01688, EC 2.7.2.7). Catalysed by butyrate kinase: buk (QI003_15410).
* Crotonoyl-CoA <=> (S)-3-Hydroxybutanoyl-CoA. (S)-3-Hydroxybutanoyl-CoA <=> Crotonoyl-CoA + H2O (R03026, EC 4.2.1.150). Catalysed by short-chain-enoyl-CoA hydratase: QI003_09855.
* (S)-3-Hydroxybutanoyl-CoA <=> Acetoacetyl-CoA. (S)-3-Hydroxybutanoyl-CoA + NAD+ <=> Acetoacetyl-CoA + NADH + H+ (R01975, EC 1.1.1.35). Catalysed by 3-hydroxyacyl-CoA dehydrogenase: fadN (QI003_19885).
* (S)-3-Hydroxybutanoyl-CoA <=> Acetoacetyl-CoA. (S)-3-Hydroxybutanoyl-CoA + NADP+ <=> Acetoacetyl-CoA + NADPH + H+ (R01976, EC 1.1.1.157). Catalysed by 3-hydroxybutyryl-CoA dehydrogenase: QI003_03665, mmgB (QI003_15455).
* meso-2,3-Butanediol <=> (S)-Acetoin. meso-2,3-Butanediol + NAD+ <=> (S)-Acetoin + NADH + H+ (R10504, EC 1.1.1.-). Catalysed by (R,R)-butanediol dehydrogenase / meso-butanediol dehydrogenase / diacetyl reductase: bdhA, QI003_01030.
